Organism: Phyllostachys edulis

Inferred computationally, by protein orthology, from the curated rice pathway; names of forms and residue numbers follow that pathway's proteins.

Steps in order:

(1) Methionine adenosyltransferase
Equation: L-Met + ATP + H2O => AdoMet + Pi + PPi
Takes place in: cytosol
Enzyme or catalyst: Homologues of S-adenosylmethionine synthetase (LOC_OS05G04510.1), methionine adenosyltransferase activity (EC 2.5.1.6)
Where:
  L-Met = L-methionine zwitterion
  AdoMet = S-adenosyl-L-methionine zwitterion
  Homologues of S-adenosylmethionine synthetase (LOC_OS05G04510.1) = any of PH01002487G0230, PH01000207G0080, PH01000445G0430, PH01001170G0500, PH01000212G0090
Follows, from another pathway: 5-methyltetrahydropteroyltriglutamate--homocysteine S-methyltransferase
Leads to: step 2

(2) 1-aminocyclopropane-1-carboxylate synthase
Equation: AdoMet => 5'-methylthioadenosine + 1-aminocyclopropane-1-carboxylate
Takes place in: cytosol
Enzyme or catalyst: aminocyclopropane carboxylate synthetase, 1-aminocyclopropane-1-carboxylate synthase activity (EC 4.4.1.14)
Where:
  5'-methylthioadenosine = 5'-S-methyl-5'-thioadenosine
  1-aminocyclopropane-1-carboxylate = 1-aminocyclopropanecarboxylic acid
  aminocyclopropane carboxylate synthetase = any of PH01000000G2120, Homologues of aminocyclopropane carboxylase synthase (LOC_OS05G10780.1)
  Homologues of aminocyclopropane carboxylase synthase (LOC_OS05G10780.1) = any of PH01000358G0110, PH01002446G0190
Leads to: step 3
Leads on, in another pathway, to: Methylthioadenosine nucleosidase

(3) 1-aminocyclopropane-1-carboxylate oxidase
Equation: 1-aminocyclopropane-1-carboxylate + AscH- + O2 => CO2 + H2O + L-dehydro-ascorbate + ethylene + HCN
Takes place in: cytosol
Enzyme or catalyst: Homologues of 1-aminocyclopropane-1-carboxylate oxidase protein (LOC_OS09G27820.1), 1-aminocyclopropane-1-carboxylate oxidase activity (EC 1.14.17.4)
Where:
  AscH- = L-ascorbate
  ethylene = ethene
  HCN = hydrogen cyanide
  Homologues of 1-aminocyclopropane-1-carboxylate oxidase protein (LOC_OS09G27820.1) = any of PH01005299G0030, PH01000928G0490, PH01000311G0660, PH01001127G0560, PH01001072G0280, PH01001072G0470

Participating genes (14): PH01000000G2120, PH01000207G0080, PH01000212G0090, PH01000311G0660, PH01000358G0110, PH01000445G0430, PH01000928G0490, PH01001072G0280, PH01001072G0470, PH01001127G0560, PH01001170G0500, PH01002446G0190, PH01002487G0230, PH01005299G0030

Name of the pathway: Ethylene biosynthesis from methionine
Plant Reactome R-PED-1119334; GO: ethylene biosynthetic process (GO:0009693)

Parent pathway: Ethylene biosynthesis and signaling